Organism: Zostera marina
Source: MapMan bin assignment (PLAZA 5.0)

Genes assigned to this bin (2):
- Zosma06g07490
- Zosma04g02290

MapMan bin: Cytoskeleton organisation > actin and tubulin folding > CCT chaperonin folding complex > subunit delta (CCT4)
Identifier: 20.3.1.4
Parent bin: Cytoskeleton organisation > actin and tubulin folding > CCT chaperonin folding complex
